Fatty acid beta-oxidation in Rossellomorea aquimaris

Class: Lipid metabolism. Proteins placed by automatic annotation (unreviewed entries).

Member: 3-hydroxyacyl-CoA dehydrogenase (EC 1.1.1.35). Genes: BHE18_13705 (A0A1J6VRM6)
  a (3S)-3-hydroxyacyl-CoA + NAD(+) = a 3-oxoacyl-CoA + NADH + H(+) [RHEA:22432]
